A KEGG organism pathway
Organism: Mesomycoplasma hyopneumoniae 232 (Prokaryotes > Bacteria > Mycoplasmatota > Mesomycoplasma)
The steps and any description are KEGG's general ones. This genome's genes are matched to them by orthology.

Reactions
- Glycine <=> L-Serine. 5,10-Methylenetetrahydrofolate + Glycine + H2O <=> Tetrahydrofolate + L-Serine (R00945, EC 2.1.2.1). Catalysed by glycine hydroxymethyltransferase: glyA (mhp154).
- Dihydrolipoylprotein => Lipoylprotein. Dihydrolipoylprotein + NAD+ <=> Lipoylprotein + NADH + H+ (R03815, EC 1.8.1.4). Catalysed by dihydrolipoyl dehydrogenase: pdhD (mhp504), pdhD (mhp587).
- 2-Phospho-D-glycerate <=> 3-Phospho-D-glycerate (R01518, EC 5.4.2.12). Catalysed by 2,3-bisphosphoglycerate-independent phosphoglycerate mutase: pgm (mhp615).

This pathway is Glycine, serine and threonine metabolism - Mesomycoplasma hyopneumoniae 232.
KEGG pathway mhy00260
Class: Metabolism > Amino acid metabolism

Serine is derived from 3-phospho-D-glycerate, an intermediate of glycolysis, and glycine is derived from serine. Threonine is an essential amino acid, which animals cannot synthesize. In bacteria and plants, threonine is derived from aspartate.
